L-histidine biosynthesis

Organism: Zostera marina
Source: ZmarinaCyc enzyme list, placed on PMN pathways by enzyme name (computationally predicted pathway/genome database)

Identifier: HISTSYN-PWY
Pathway class: L-histidine Biosynthesis
Linked pathways: 5-amino-1-(5-phospho-D-ribosyl)imidazole-4-carboxamide -> Inosine-5'-phosphate Biosynthesis; 5-phospho-α-D-ribose 1-diphosphate -> PRPP biosynthesis
Evidence in the reference record: experimental

Summary (from the reference record of this pathway):
The pathway in plants is essentially the same as that operating in microorganisms. However, there are a few noteworthy differences between the plant enzymes and the microbial enzymes: 1) the second and third steps are catalyzed by a single bifunctional enzyme in plants. 2) the fifth step, conversion of phosphoribulosylformimino-AICAR-phosphate (BBM III) to D-erythro-1-(imidazol-4-yl)-glycerol 3-phosphate (IGP) and 5-amino-1-(5-phospho-D-ribosyl)imidazole-4-carboxamide (AICAR), requires two catalytic functions, including the transfer of an amide from L-glutamine, and a cyclization reaction. In prokaryotes, these two catalytic activities are encoded by two genes whose proteins form a complex. In yeast and plants, this conversion is catalyzed by a bifunctional enzyme. 3) like the yeast enzyme but unlike the E. coli enzyme, the plant imidazoleglycerol-phosphate dehydratase is a monofunctional enzyme lacking the histidinol phosphatase activity. In all organisms operating the pathway, the enzyme catalyzing the first step is feedback-inhibited by L-histidine. In plants, the entire pathway is located inside the chloroplast. Plant histidine biosynthesis has been recently reviewed in [PMID 16547652]. The overall level of histidine present in Arabidopsis plants seems to be controlled by the activity of the first enzyme in the pathway because overexpression of either AT1G58080 or AT1G09795 increases the total free histidine content measured in the rosette leaves of Arabidopsis plants. Meanwhile, overexpression of seven downstream genes in the pathway fails to increase the histidine levels [PMID 19486323].

Reactions in order:
1. ATP + 5-phospho-α-D-ribose 1-diphosphate <=> 1-(5-phospho-β-D-ribosyl)-ATP + diphosphate (EC 2.4.2.17; ATPPHOSPHORIBOSYLTRANS-RXN)
   enzyme: ATP phosphoribosyltransferase, encoded by Zosma05g20120
2. 1-(5-phospho-β-D-ribosyl)-ATP + H2O => 1-(5-phospho-β-D-ribosyl)-AMP + diphosphate + H+ (EC 3.6.1.31; HISTPRATPHYD-RXN)
   enzyme: phosphoribosyl-ATP pyrophosphatase, encoded by Zosma07g03120, Zosma05g04300
3. 1-(5-phospho-β-D-ribosyl)-AMP + H2O => 1-(5-phospho-β-D-ribosyl)-5-[(5-phosphoribosylamino)methylideneamino]imidazole-4-carboxamide (EC 3.5.4.19; HISTCYCLOHYD-RXN)
   enzyme: phosphoribosyl-AMP cyclohydrolase, encoded by Zosma05g04300
4. 1-(5-phospho-β-D-ribosyl)-5-[(5-phosphoribosylamino)methylideneamino]imidazole-4-carboxamide => phosphoribulosylformimino-AICAR-phosphate (EC 5.3.1.16; PRIBFAICARPISOM-RXN)
   enzyme: 1-(5-phosphoribosyl)-5-[(5-phosphoribosylamino)methylideneamino]imidazole-4-carboxamide isomerase, encoded by Zosma05g02610
5. phosphoribulosylformimino-AICAR-phosphate + L-glutamine => H+ + L-glutamate + D-erythro-1-(imidazol-4-yl)-glycerol 3-phosphate + 5-amino-1-(5-phospho-D-ribosyl)imidazole-4-carboxamide (EC 4.3.2.10; GLUTAMIDOTRANS-RXN)
   enzyme: imidazole glycerol phosphate synthase, encoded by Zosma06g19430, Zosma07g03450
6. D-erythro-1-(imidazol-4-yl)-glycerol 3-phosphate => 3-(imidazol-4-yl)-2-oxopropyl phosphate + H2O (EC 4.2.1.19; IMIDPHOSDEHYD-RXN)
   enzyme: imidazoleglycerol-phosphate dehydratase, encoded by Zosma05g21430
7. 3-(imidazol-4-yl)-2-oxopropyl phosphate + L-glutamate <=> L-histidinol phosphate + 2-oxoglutarate (EC 2.6.1.9; HISTAMINOTRANS-RXN)
   enzyme: histidinol-phosphate aminotransferase, encoded by Zosma03g18020, Zosma06g16470
8. L-histidinol phosphate + H2O => histidinol + phosphate (EC 3.1.3.15; HISTIDPHOS-RXN; location: periplasm (sensu Gram-negative Bacteria), cytosol)
   enzyme: histidinol-phosphatase, encoded by Zosma03g01550
9. histidinol + NAD+ <=> H+ + histidinal + NADH (EC 1.1.1.23; HISTOLDEHYD-RXN)
   enzyme: Histidinol dehydrogenase, encoded by Zosma02g17900
10. histidinal + NAD+ + H2O => 2 H+ + L-histidine + NADH (EC 1.1.1.23; HISTALDEHYD-RXN)
   no enzyme is linked to this step in the database

Genes (11): Zosma05g20120, Zosma07g03120, Zosma05g04300, Zosma05g02610, Zosma06g19430, Zosma07g03450, Zosma05g21430, Zosma03g18020, Zosma06g16470, Zosma03g01550, Zosma02g17900
